Organism: Fusarium oxysporum f. sp. raphani 54005. Proteins placed by automatic annotation (unreviewed entries).

Sub-pathway: XMP from IMP
Step 1 of 1: IMP dehydrogenase (EC 1.1.1.205). Genes: FOQG_03117 (X0CN35)
  IMP + NAD(+) + H2O = XMP + NADH + H(+) [RHEA:11708]

Pathway: XMP biosynthesis via de novo pathway (purine metabolism) in Fusarium oxysporum f. sp. raphani 54005.
